A KEGG organism pathway
Organism: Pseudolactococcus carnosus (Prokaryotes > Bacteria > Bacilli > Pseudolactococcus)
Projected from a reference pathway through KEGG orthologs, so not all of it need apply to this organism.

[Reaction sequence 1]
1. L-Serine => O-Acetyl-L-serine. L-Serine + Acetyl-CoA <=> O-Acetyl-L-serine + CoA (R00586, EC 2.3.1.30). Catalysed by serine O-acetyltransferase: BHS00_07510.
2. O-Acetyl-L-serine + Hydrogen sulfide => L-Cysteine. O-Acetyl-L-serine + Hydrogen sulfide <=> L-Cysteine + Acetate (R00897, EC 2.5.1.47). Catalysed by cysteine synthase: BHS00_08015.

[Further reactions]
* 3'-Phosphoadenylyl sulfate => Adenylyl sulfate. 3'-Phosphoadenylyl sulfate + H2O <=> Adenylyl sulfate + Orthophosphate (R00508, EC 3.1.3.7). Catalysed by bifunctional oligoribonuclease and PAP phosphatase NrnA: BHS00_04245.
* O-Succinyl-L-homoserine + Hydrogen sulfide => Succinate + L-Homocysteine. O-Succinyl-L-homoserine + Hydrogen sulfide <=> L-Homocysteine + Succinate (R01288, EC 2.5.1.48). Catalysed by cystathionine gamma-synthase: BHS00_07595.
* L-Homoserine => O-Succinyl-L-homoserine. Succinyl-CoA + L-Homoserine <=> CoA + O-Succinyl-L-homoserine (R01777, EC 2.3.1.46). Catalysed by homoserine O-succinyltransferase/O-acetyltransferase: BHS00_05835.
* Alkanesulfonate => Sulfite. Alkanesulfonate + Reduced FMN + Oxygen <=> Aldehyde + FMN + Sulfite + H2O (R07210, EC 1.14.14.5). Catalysed by FMN reductase: BHS00_09120.
* Methanesulfonic acid => Sulfite. Methanesulfonic acid + Reduced FMN + Oxygen <=> FMN + Sulfite + H2O + Formaldehyde (R10206, EC 1.14.14.34, 1.14.14.5). Catalysed by FMN reductase: BHS00_09120.

Name of this pathway: Sulfur metabolism - Pseudolactococcus carnosus
KEGG pathway lcar00920
Class: Metabolism > Energy metabolism

[Modules complete in this genome]
* Cysteine biosynthesis, serine => cysteine (M00021)
